# Photosynthesis > photorespiration > glycerate:glycolate transporter

Organism: Actinidia chinensis
Source: MapMan bin assignment (PLAZA 5.0)

Genes assigned to this bin (2):
- Actinidia27272
- Actinidia01339

Identifier: 1.3.8
Parent bin: Photosynthesis > photorespiration
